Pathway: Motor proteins - Papilio machaon (common yellow swallowtail)
KEGG pathway pmac04814
Organism: Papilio machaon (common yellow swallowtail) (Eukaryotes > Animals > Insects > Lepidoptera)
The steps and any description are KEGG's general ones. This genome's genes are matched to them by orthology.
Class: Cellular Processes > Cell motility

## Genes
Dhc64C (106718526): LOW QUALITY PROTEIN: dynein heavy chain, cytoplasmic [K10413]
sw (106714326): cytoplasmic dynein 1 intermediate chain isoform X1 [K10415]
Dlic (106712772): cytoplasmic dynein 1 light intermediate chain 2 [K10416]
106714054: cytoplasmic dynein 2 light intermediate chain 1 [K10417]
106712608: dynein light chain 2, cytoplasmic [K10418]
106717392: dynein light chain roadblock-type 2-like [K10419]
106717395: dynein light chain roadblock-type 2-like [K10419]
106720504: dynein light chain roadblock-type 2-like [K10419]
Dlc90F (106709777): dynein light chain Tctex-type [K10420]
106715468: dynein light chain Tctex-type 1-like [K10420]
Dhc98D (106711143): LOW QUALITY PROTEIN: dynein heavy chain 10, axonemal-like [K10408]
Dhc62B (106713603): dynein heavy chain 12, axonemal [K10408]
Dhc36C (106713681): dynein heavy chain 7, axonemal [K10408]
106715115: dynein heavy chain 1, axonemal-like [K10408]
Dhc1 (106717004): dynein heavy chain 5, axonemal [K10408]
Dhc16F (106717030): dynein heavy chain 6, axonemal [K10408]
kl-3 (106717584): dynein heavy chain 8, axonemal [K10408]
Dhc93AB (106719007): dynein beta chain, ciliary [K10408]
kl-2 (106719507): dynein heavy chain 2, axonemal-like [K10408]
Dnah3 (106721378): dynein heavy chain 3, axonemal [K10408]
106721448: dynein beta chain, ciliary-like [K10408]
106716491: dynein intermediate chain 2, ciliary [K10409]
106714992: dynein intermediate chain 3, ciliary-like [K11143]
mmm (106716197): WD repeat-containing protein 63 [K24722]
106720612: WD repeat-containing protein 78 [K24723]
Dnali1 (106718434): putative inner dynein arm light chain, axonemal [K10410]
106707316: dynein light chain 1, axonemal-like [K10411]
106719618: dynein light chain 1, axonemal-like [K10411]
106718505: dynein light chain 4, axonemal isoform X1 [K10412]
DCTN2-p50 (106712353): LOW QUALITY PROTEIN: probable dynactin subunit 2 [K10424]
106707876: uncharacterized protein LOC106707876 [K10425]
DCTN4-p62 (106720191): dynactin subunit 4 [K10426]
DCTN5-p25 (106713263): dynactin subunit 5 [K10427]
106710183: dynactin subunit 6-like [K10428]
DCTN6-p27 (106720280): dynactin subunit 6-like [K10428]
Arp1 (106709360): actin-related protein 1 [K16575]
Arp10 (106715534): actin-related protein 10 [K16576]
cpa (106716574): F-actin-capping protein subunit alpha [K10364]
cpb (106713172): F-actin-capping protein subunit beta [K10365]
106713062: bicaudal D-related protein homolog isoform X1 [K16756]
hook (106717591): protein hook [K16536]
106709678: tubulin alpha-1 chain-like [K07374]
Tua3 (106709892): tubulin alpha chain-like [K07374]
Tua1 (106713628): tubulin alpha chain [K07374]
Tua2 (106714313): tubulin alpha-1A chain-like [K07374]
106717282: tubulin alpha-1 chain-like [K07374]
106708180: tubulin beta chain-like [K07375]
106708337: tubulin beta chain-like [K07375]
106711026: tubulin beta chain-like [K07375]
106711027: tubulin beta-4B chain [K07375]
106711028: tubulin beta-4B chain-like [K07375]
106715331: tubulin beta chain [K07375]
106716409: tubulin beta chain-like [K07375]
Tub1 (106716442): tubulin beta-1 chain [K07375]
106716454: tubulin beta-1 chain-like [K07375]
106717462: tubulin beta-1 chain-like [K07375]
gammaTub37C (106713912): tubulin gamma-1 chain [K10389]
Khc (106710651): kinesin heavy chain [K10396; EC 5.6.1.3]
Klc (106710134): kinesin light chain isoform X1 [K10407]
Klp64D (106713252): kinesin-like protein KIF3A isoform X1 [K10394]
106711139: kinesin-like protein Klp68D [K20196]
Kap3 (106710720): kinesin-associated protein 3 [K25388]
unc-104 (106710217): kinesin-like protein unc-104 [K10392]
106715839: uncharacterized protein LOC106715839 [K17914]
Khc-73 (106719008): kinesin-like protein KIF13A [K17914]
Klp98A (106708611): LOW QUALITY PROTEIN: kinesin-like protein KIF16B [K17916]
106721696: chromosome-associated kinesin KIF4 [K10395]
Klp31E (106719015): kinesin-like protein KIF21A [K24185]
Klp61F (106710295): bipolar kinesin KRP-130 [K10398]
pav (106720183): kinesin-like protein KIF23 [K17387]
106715660: centrosomal protein of 290 kDa-like [K11498]
Klp67A (106708700): kinesin-like protein KIF18A [K10401]
Kif19A (106718134): kinesin-like protein KIF19 [K26157]
106709965: kinesin-like protein CG14535 [K10404]
106719290: kinesin-like protein KIF12 [K10399]
Klp10A (106716077): LOW QUALITY PROTEIN: kinesin-like protein KIF2A [K10393]
Ncd (106720221): protein claret segregational [K10405; EC 5.6.1.4]
Myo31DF (106711596): myosin-IA [K10356]
Myo61F (106719329): myosin-IB isoform X1 [K10356]
106707648: neither inactivation nor afterpotential protein C-like [K08834; EC 2.7.11.1]
106709063: myosin-IIIb-like isoform X1 [K08834; EC 2.7.11.1]
ninaC (106714182): neither inactivation nor afterpotential protein
